GMP biosynthesis via salvage pathway in Enterococcus aquimarinus

Class: Purine metabolism. Proteins placed by automatic annotation (unreviewed entries).

Sub-pathway: GMP from guanine
Step 1 of 1: hypoxanthine phosphoribosyltransferase (EC 2.4.2.8). Genes: RU93_GL001910 (A0A1L8QU64)
  IMP + diphosphate = hypoxanthine + 5-phospho-alpha-D-ribose 1-diphosphate [RHEA:17973]
  GMP + diphosphate = guanine + 5-phospho-alpha-D-ribose 1-diphosphate [RHEA:25424]
